Organism: Bifidobacterium callitrichos. Proteins placed by automatic annotation (unreviewed entries).

Sub-pathway: L-glutamate 5-semialdehyde from L-glutamate
Step 1 of 2: glutamate 5-kinase (EC 2.7.2.11). Genes: proB (CPA40_03670, A0A2T3GBC5)
  L-glutamate + ATP = L-glutamyl 5-phosphate + ADP [RHEA:14877]
Step 2 of 2: glutamate-5-semialdehyde dehydrogenase (EC 1.2.1.41). Genes: proA (CPA40_01285, A0A2T3GDB3)
  L-glutamate 5-semialdehyde + phosphate + NADP(+) = L-glutamyl 5-phosphate + NADPH + H(+) [RHEA:19541]

Sub-pathway: L-proline from L-glutamate 5-semialdehyde
Step 1 of 1: pyrroline-5-carboxylate reductase (EC 1.5.1.2). Genes: proC (CPA40_01865, A0A2T3GC79)
  L-proline + NAD(+) = (S)-1-pyrroline-5-carboxylate + NADH + 2 H(+) [RHEA:14105]
  L-proline + NADP(+) = (S)-1-pyrroline-5-carboxylate + NADPH + 2 H(+) [RHEA:14109]

Pathway: L-proline biosynthesis (amino-acid biosynthesis) in Bifidobacterium callitrichos.
